DTTP biosynthesis in Arenibacter nanhaiticus

Class: Pyrimidine metabolism. Proteins placed by automatic annotation (unreviewed entries).

Member: thymidylate synthase (EC 2.1.1.45). Genes: thyA (SAMN04487911_11414, A0A1M6HGU0)
  dUMP + (6R)-5,10-methylene-5,6,7,8-tetrahydrofolate = 7,8-dihydrofolate + dTMP [RHEA:12104]
